# Other glycan degradation - Glutamicibacter nicotianae
KEGG pathway gnc00511
Organism: Glutamicibacter nicotianae (Prokaryotes > Bacteria > Actinomycetota > Glutamicibacter)
Projected from a reference pathway through KEGG orthologs, so not all of it need apply to this organism.
Class: Metabolism > Glycan biosynthesis and metabolism

Genes
* QQS42_03380: glycoside hydrolase family 38 C-terminal domain-containing protein [K01191; EC 3.2.1.24]
